MapMan bin: Protein homeostasis > proteolysis > metallopeptidase activities > FtsH endopeptidase activities > FtsH plastidial protease complexes > component FtsH1/2/5/6/8
Species: Durio zibethinus
Database: MapMan bin assignment (PLAZA 5.0)
Identifier: 19.4.5.8.2.1
Parent bin: Protein homeostasis > proteolysis > metallopeptidase activities > FtsH endopeptidase activities > FtsH plastidial protease complexes

Genes assigned to this bin (4):
- Duzib093G0369
- Duzib264G0220
- Duzib116G0870
- Duzib251G0760
